Aromatic amino acid biosynthesis in Peterkaempfera bronchialis DSM 106435

Genome GCF_003258605.2 (Actinomycetota); 16 of 23 orthologous groups present.

- AroG2, 3-deoxy-D-arabino-heptulosonate 7-phosphate (DAHP) synthase (COG3200; EC 2.5.1.54): C7M71_RS06370 (WP_111491744.1, 444 aa), C7M71_RS14750 (WP_111488790.1, 388 aa)
  D-erythrose 4-phosphate + phosphoenolpyruvate + H2O = 7-phospho-2-dehydro-3-deoxy-D-arabino-heptonate + phosphate
- AroB, 3-dehydroquinate synthetase (COG0337; EC 4.2.3.4): C7M71_RS28420 (WP_111490714.1, 360 aa)
  7-phospho-2-dehydro-3-deoxy-D-arabino-heptonate = 3-dehydroquinate + phosphate
- AroQ, 3-dehydroquinate dehydratase (COG0757; EC 4.2.1.10): C7M71_RS28425 (WP_111490715.1, 146 aa)
  3-dehydroquinate = 3-dehydroshikimate + H2O
- AroE, Shikimate 5-dehydrogenase (COG0169; EC 1.1.1.25): C7M71_RS07475 (WP_111490572.1, 273 aa), C7M71_RS28405 (WP_111490712.1, 279 aa)
  shikimate + NADP(+) = 3-dehydroshikimate + NADPH + H(+)
- AroK, Shikimate kinase (COG0703; EC 2.7.1.71): C7M71_RS28415 (WP_111490726.1, 160 aa)
  shikimate + ATP = 3-phosphoshikimate + ADP + H(+)
- AroA, 5-enolpyruvylshikimate-3-phosphate synthase (COG0128; EC 2.5.1.19): C7M71_RS16950 (WP_229758772.1, 472 aa), C7M71_RS20095 (WP_111492373.1, 444 aa)
  3-phosphoshikimate + phosphoenolpyruvate = 5-O-(1-carboxyvinyl)-3-phosphoshikimate + phosphate
- AroC, Chorismate synthase (COG0082; EC 4.2.3.5): C7M71_RS14725 (WP_111488752.1, 394 aa), C7M71_RS28410 (WP_111490713.1, 394 aa)
  5-O-(1-carboxyvinyl)-3-phosphoshikimate = chorismate + phosphate
- PheA, Chorismate mutase (COG1605; EC 5.4.99.5): C7M71_RS09760 (WP_111490234.1, 111 aa)
  chorismate = prephenate
- PheA2, Prephenate dehydratase (COG0077; EC 4.2.1.51): C7M71_RS15985 (WP_111492356.1, 310 aa)
  prephenate + H(+) = 3-phenylpyruvate + CO2 + H2O
- TyrA, Prephenate dehydrogenase (COG0287; EC 1.3.1.12): C7M71_RS24720 (WP_111492876.1, 361 aa)
  prephenate + NAD(+) = 3-(4-hydroxyphenyl)pyruvate + CO2 + NADH
- TrpE, Anthranilate/para-aminobenzoate synthases component I (COG0147): C7M71_RS05875 (WP_111495451.1, 514 aa), C7M71_RS06375 (WP_114914220.1, 640 aa), C7M71_RS14735 (WP_175607688.1, 652 aa), C7M71_RS14765 (WP_111488742.1, 728 aa), C7M71_RS28115 (WP_111494121.1, 357 aa)
- PabA, Anthranilate/para-aminobenzoate synthase component II (glutamine amidotransferase) (COG0512): C7M71_RS06375 (WP_114914220.1, 640 aa), C7M71_RS14735 (WP_175607688.1, 652 aa), C7M71_RS14765 (WP_111488742.1, 728 aa), C7M71_RS15595 (WP_111493067.1, 215 aa)
- TrpD, Anthranilate phosphoribosyltransferase glycosyltransferase domain (COG0547; EC 2.4.2.18): C7M71_RS06515 (WP_111491927.1, 357 aa)
  N-(5-phospho-beta-D-ribosyl)anthranilate + diphosphate = 5-phospho-alpha-D-ribose 1-diphosphate + anthranilate
- TrpC, Indole-3-glycerol phosphate synthase (COG0134; EC 4.1.1.48): C7M71_RS05855 (WP_111495273.1, 269 aa)
  1-(2-carboxyphenylamino)-1-deoxy-D-ribulose 5-phosphate + H(+) = (1S,2R)-1-C-(indol-3-yl)glycerol 3-phosphate + CO2 + H2O
- TrpA, Tryptophan synthase alpha chain (COG0159; EC 4.2.1.20): C7M71_RS05840 (WP_111495300.1, 274 aa)
  (1S,2R)-1-C-(indol-3-yl)glycerol 3-phosphate + L-serine = D-glyceraldehyde 3-phosphate + L-tryptophan + H2O
- TrpB, Tryptophan synthase beta chain (COG0133; EC 4.2.1.20): C7M71_RS05845 (WP_111495302.1, 418 aa)
  (1S,2R)-1-C-(indol-3-yl)glycerol 3-phosphate + L-serine = D-glyceraldehyde 3-phosphate + L-tryptophan + H2O
Not found in this genome: AroGA (COG2876), AroG1 (COG0722), AroD (COG0710), AroK2 (COG1685), AroH (COG4401), TrpF (COG0135), TrpB2 (COG1350)
